Ligases: forming carbon-sulfur bonds (EC 6.2) in the metabolic network rhea_MOUSE of Mus musculus (Mouse)

- phytanate--CoA ligase: phytanoyl-CoA(4-) + diphosphate + AMP <=> CoA + ATP + 3,7,11,15-tetramethylhexadecanoate [generic compartment 1]. Genes: Acsl1 or Slc27a2. EC 6.2.1.24
- long-chain-fatty-acid--CoA ligase: octadecanoyl-CoA + diphosphate + AMP <=> CoA + ATP + octadecanoate [generic compartment 1]. Genes: Acsl3 or Slc27a5. EC 6.2.1.3
- medium-chain acyl-CoA ligase: butanoyl-CoA + diphosphate + AMP <=> CoA + ATP + butanoate [generic compartment 1]. Genes: Acsm1 or Acsm3 or Acss3 or Acsm2. EC 6.2.1.2, 6.2.1.17, 6.2.1.1
- long-chain-fatty-acid--CoA ligase: (9Z)-octadecenoyl-CoA + diphosphate + AMP <=> CoA + (9Z)-octadecenoate + ATP [generic compartment 1]. Genes: Acsbg2 or Acsl1 or Acsl3 or Acsl5 or Slc27a2 or Slc27a3 or Slc27a4 or Slc27a6. EC 6.2.1.3
- benzoate--CoA ligase: benzoyl-CoA + diphosphate + AMP <=> CoA + ATP + benzoate [generic compartment 1]. Genes: Acsm1 or Acsm2. EC 6.2.1.25, 6.2.1.2
- long-chain-fatty-acid--CoA ligase: (9Z,12Z)-octadecadienoate + CoA + ATP <=> diphosphate + AMP + (9Z,12Z)-octadecadienoyl-CoA [generic compartment 1]. Genes: Acsbg2 or Acsl3 or Slc27a3. EC 6.2.1.3
- long-chain-fatty-acid--CoA ligase: diphosphate + AMP + a long-chain fatty acyl-CoA <=> CoA + ATP + a long-chain fatty acid [generic compartment 1]. Genes: Acsbg1 or Acsbg2 or Acsl1 or Acsl3 or Acsl4 or Acsl5 or Acsl6 or Slc27a2 or Slc27a3 or Slc27a4 or Slc27a1 or Slc27a5 or Slc27a6. EC 6.2.1.3
- long-chain-fatty-acid--CoA ligase: (2E)-hexadecenoyl-CoA + diphosphate + AMP <=> CoA + ATP + (E)-hexadec-2-enoate [generic compartment 1]. Genes: Acsbg1 or Acsl1 or Acsl3 or Acsl4 or Acsl5 or Acsl6 or Slc27a2 or Slc27a4. EC 6.2.1.3
- arachidonate--CoA ligase: (4Z,7Z,10Z,13Z,16Z,19Z)-docosahexaenoyl-CoA + diphosphate + AMP <=> CoA + ATP + (4Z,7Z,10Z,13Z,16Z,19Z)-docosahexaenoate [generic compartment 1]. Genes: Acsl3 or Slc27a2. EC 6.2.1.15
- acetate--CoA ligase: 2-methylpropanoyl-CoA + diphosphate + AMP <=> 2-methylpropanoate + CoA + ATP [generic compartment 1]. Genes: Acsm3. EC 6.2.1.1
- acetate--CoA ligase: diphosphate + (2S)-2-methylbutanoyl-CoA + AMP <=> CoA + 2-methylbutanoate + ATP [generic compartment 1]. Genes: Acsm3. EC 6.2.1.1
- cholate--CoA ligase: diphosphate + AMP + lithocholoyl-CoA <=> CoA + lithocholate + ATP [generic compartment 1]. Genes: Slc27a5. EC 6.2.1.7
- medium-chain acyl-CoA ligase: diphosphate + AMP + a medium-chain fatty acyl-CoA <=> CoA + ATP + a medium-chain fatty acid [generic compartment 1]. Genes: Acsl3 or Acsm1 or Acsm3 or Acsf2 or Acsm2 or Acsm4 or Acsm5. EC 6.2.1.2
- long-chain-fatty-acid--CoA ligase: (9Z,12Z,15Z)-octadecatrienoyl-CoA + diphosphate + AMP <=> (9Z,12Z,15Z)-octadecatrienoate + CoA + ATP [generic compartment 1]. Genes: Acsl3 or Slc27a2. EC 6.2.1.3
- cholate--CoA ligase: deoxycholoyl-CoA + diphosphate + AMP <=> CoA + deoxycholate + ATP [generic compartment 1]. Genes: Slc27a5. EC 6.2.1.7
- succinate--CoA ligase (ADP-forming): succinyl-CoA + ADP + phosphate <=> CoA + ATP + succinate [generic compartment 1]. Genes: Suclg1 or Sucla2. EC 6.2.1.5
- succinate--CoA ligase (GDP-forming): GDP + succinyl-CoA + phosphate <=> GTP + CoA + succinate [generic compartment 1]. Genes: Suclg1 or Suclg2. EC 6.2.1.4
- cholate--CoA ligase: (25R)-3alpha,7alpha,12alpha-trihydroxy-5beta-cholestan-26-oyl-CoA + diphosphate + AMP <=> CoA + ATP + (25R)-3alpha,7alpha,12alpha-trihydroxy-5beta-cholestan-26-oate [generic compartment 1]. Genes: Slc27a2 or Slc27a5. EC 6.2.1.7
- cholate--CoA ligase: choloyl-CoA + diphosphate + AMP <=> CoA + cholate + ATP [generic compartment 1]. Genes: Slc27a5. EC 6.2.1.7
- medium-chain acyl-CoA ligase: hexanoyl-CoA + diphosphate + AMP <=> CoA + ATP + hexanoate [generic compartment 1]. Genes: Acsm1 or Acsm2 or Acsm4. EC 6.2.1.2
- long-chain-fatty-acid--CoA ligase: eicosanoyl-CoA + diphosphate + AMP <=> CoA + ATP + eicosanoate [generic compartment 1]. Genes: Acsl3 or Slc27a5. EC 6.2.1.3
- acetoacetate--CoA ligase: acetoacetyl-CoA + diphosphate + AMP <=> CoA + ATP + acetoacetate [generic compartment 1]. Genes: Aacs. EC 6.2.1.16
- propionate--CoA ligase: propanoate + CoA + ATP <=> propanoyl-CoA + diphosphate + AMP [generic compartment 1]. Genes: Acss2 or Acss1 or Acsm3 or Acss3. EC 6.2.1.17, 6.2.1.1
- acetate--CoA ligase: acetyl-CoA + diphosphate + AMP <=> CoA + ATP + acetate [generic compartment 1]. Genes: Acss2 or Acss1 or Acss3 or Dip2a. EC 6.2.1.1, 6.2.1.17
- medium-chain acyl-CoA ligase: decanoate + CoA + ATP <=> decanoyl-CoA + diphosphate + AMP [generic compartment 1]. Genes: Acsm1 or Acsm2 or Acsm4. EC 6.2.1.2
- medium-chain acyl-CoA ligase: dodecanoyl-CoA + diphosphate + AMP <=> CoA + ATP + dodecanoate [generic compartment 1]. Genes: Acsl3 or Acsm1 or Acsm4. EC 6.2.1.2, 6.2.1.3
- long-chain-fatty-acid--CoA ligase: tetradecanoyl-CoA + diphosphate + AMP <=> CoA + ATP + tetradecanoate [generic compartment 1]. Genes: Acsl3 or Acsm1. EC 6.2.1.3
- long-chain-fatty-acid--CoA ligase: hexadecanoate + CoA + ATP <=> hexadecanoyl-CoA + diphosphate + AMP [generic compartment 1]. Genes: Acsbg1 or Acsbg2 or Acsl1 or Acsl3 or Acsl4 or Acsl5 or Acsl6 or Acsm1 or Slc27a2 or Slc27a3 or Slc27a4. EC 6.2.1.3
- long-chain-fatty-acid--CoA ligase: (9Z)-hexadecenoate + CoA + ATP <=> diphosphate + (9Z)-hexadecenoyl-CoA + AMP [generic compartment 1]. Genes: Acsl3. EC 6.2.1.3
- long-chain-fatty-acid--CoA ligase: (5Z,8Z,11Z,14Z)-eicosatetraenoyl-CoA + diphosphate + AMP <=> (5Z,8Z,11Z,14Z)-eicosatetraenoate + CoA + ATP [generic compartment 1]. Genes: Acsbg2 or Acsl1 or Acsl3 or Acsl4 or Acsl5 or Acsl6 or Slc27a2 or Slc27a3 or Slc27a4 or Slc27a1 or Slc27a6. EC 6.2.1.3, 6.2.1.15
- medium-chain acyl-CoA ligase: octanoyl-CoA + diphosphate + AMP <=> CoA + ATP + octanoate [generic compartment 1]. Genes: Acsm1 or Acsm3 or Acsf2 or Acsm2 or Acsm4. EC 6.2.1.2
- malonate--CoA ligase: malonyl-CoA + diphosphate + AMP <=> CoA + ATP + malonate [generic compartment 1]. Genes: Acsf3. EC 6.2.1.76
- long-chain-fatty-acid--CoA ligase: (5Z,8Z,11Z,14Z,17Z)-eicosapentaenoyl-CoA + diphosphate + AMP <=> CoA + ATP + (5Z,8Z,11Z,14Z,17Z)-eicosapentaenoate [generic compartment 1]. Genes: Acsl3. EC 6.2.1.3
- long-chain-fatty-acid--CoA ligase: diphosphate + chenodeoxycholoyl-CoA + AMP <=> CoA + ATP + chenodeoxycholate [generic compartment 1]. Genes: Slc27a5. EC 6.2.1.3, 6.2.1.7
